MapMan bin: Lipid metabolism > fatty acid biosynthesis > acetyl-CoA carboxylation > polymeric acetyl-CoA carboxylase complex > carboxyltransferase subunit alpha
Species: Brassica oleracea
Database: MapMan bin assignment (PLAZA 5.0)
Identifier: 5.1.3.2.1
Parent bin: Lipid metabolism > fatty acid biosynthesis > acetyl-CoA carboxylation > polymeric acetyl-CoA carboxylase complex

Genes assigned to this bin (2):
- BolC3t14866H
- BolC4t22569H
